Organism: Spirosoma radiotolerans. Proteins placed by automatic annotation (unreviewed entries).

Sub-pathway: 7,8-dihydroneopterin triphosphate from GTP
Step 1 of 1: GTP cyclohydrolase I (EC 3.5.4.16). Genes: folE (SD10_18210, A0A0E3ZWB2)
  GTP + H2O = 7,8-dihydroneopterin 3'-triphosphate + formate + H(+) [RHEA:17473]

Pathway: 7,8-dihydroneopterin triphosphate biosynthesis (cofactor biosynthesis) in Spirosoma radiotolerans.
